Molybdopterin biosynthesis in Reichenbachiella BKB1-1

Genome GCF_025502585.1 (Bacteroidota); 9 of 12 orthologous groups present.

- ModA, ABC-type molybdate transport system, periplasmic component (COG0725): N6H18_RS12245 (WP_262308564.1, 246 aa)
- ModB, ABC-type molybdate transport system, permease component (COG4149): N6H18_RS12235 (WP_262308562.1, 225 aa)
- MoaA, GTP 3',8-cyclase MoaA (COG2896; EC 4.1.99.22): N6H18_RS00575 (WP_262309904.1, 335 aa)
  GTP + AH2 + S-adenosyl-L-methionine = (8S)-3',8-cyclo-7,8-dihydroguanosine 5'-triphosphate + 5'-deoxyadenosine + L-methionine + A + H(+)
- MoaC, Molybdenum cofactor biosynthesis enzyme MoaC (COG0315; EC 4.6.1.17): N6H18_RS00550 (WP_262309899.1, 158 aa)
  (8S)-3',8-cyclo-7,8-dihydroguanosine 5'-triphosphate = cyclic pyranopterin phosphate + diphosphate
- MoaE, Molybdopterin synthase catalytic subunit MoaE (COG0314; EC 2.8.1.12): N6H18_RS00560 (WP_262309901.1, 136 aa)
  2 [molybdopterin-synthase sulfur-carrier protein]-C-terminal-Gly-aminoethanethioate + cyclic pyranopterin phosphate + H2O = molybdopterin + 2 [molybdopterin-synthase sulfur-carrier protein]-C-terminal Gly-Gly + 2 H(+)
- MoaD, Molybdopterin synthase sulfur carrier subunit MoaD (COG1977; EC 2.8.1.12): N6H18_RS00565 (WP_262309902.1, 80 aa)
  2 [molybdopterin-synthase sulfur-carrier protein]-C-terminal-Gly-aminoethanethioate + cyclic pyranopterin phosphate + H2O = molybdopterin + 2 [molybdopterin-synthase sulfur-carrier protein]-C-terminal Gly-Gly + 2 H(+)
- MobA, Molybdopterin-guanine dinucleotide biosynthesis protein A (COG0746; EC 2.7.7.77): N6H18_RS00555 (WP_262309900.1, 377 aa)
  Mo-molybdopterin + GTP + H(+) = Mo-molybdopterin guanine dinucleotide + diphosphate
- ThiF, Molybdopterin biosynthesis adenylyltransferase (COG0476; EC 2.7.7.80): N6H18_RS12790 (WP_262308665.1, 378 aa)
  [molybdopterin-synthase sulfur-carrier protein]-C-terminal Gly-Gly + ATP + H(+) = [molybdopterin-synthase sulfur-carrier protein]-C-terminal Gly-Gly-AMP + diphosphate
- MoeA, Molybdopterin Mo-transferase (COG0303; EC 2.10.1.1): N6H18_RS00545 (WP_262309898.1, 401 aa)
  adenylyl-molybdopterin + molybdate = Mo-molybdopterin + AMP + H(+)
Not found in this genome: ModC (COG4148), MobB (COG1763), MoaB (COG0521)
